Fructose and mannose metabolism in unclassified Ruminococcus (metagenomic species pangenome msp_2211)
Subsystem of Gut microbiome atlas model msp_2211, a genome-scale metabolic model of unclassified Ruminococcus (metagenomic species pangenome msp_2211). It holds 7 reactions.
The model file names no subsystems; reactions are grouped by the subsystem or pathway that their identifiers have in BiGG, VMH, KEGG or MetaCyc, so a group may be only a fragment of its pathway.

- D-mannose-6-phosphate ⇌ D-Mannose1-phosphate in the cytosol. D-Mannose 6-phosphate 1,6-phosphomutase (EC 5.4.2.8), no gene assigned.
- GTP + D-Mannose1-phosphate ⇌ PPi + GDP-mannose in the cytosol. GTP:alpha-D-mannose-1-phosphate guanylyltransferase (EC 2.7.7.13), no gene assigned.
- GDP-mannose → H2O + GDP-4-dehydro-D-rhamnose in the cytosol. GDPmannose 4,6-hydro-lyase (EC 4.2.1.47), no gene assigned.
- NADPH + H+ + GDP-4-dehydro-D-rhamnose → NADP + GDP-L-fucose in the cytosol. GDP-L-fucose:NADP+ 4-oxidoreductase (3,5-epimerizing) (EC 1.1.1.271), no gene assigned.
- H+ + D-Fructose + Protein N-pros-phosphohistidine → D-fructose-1-phosphate + Protein histidine in the cytosol. Protein-N(pai)-phosphohistidine:sugar N(pai)-phosphotransferase (EC 2.7.1.69), no gene assigned.
- ATP + D-fructose-1-phosphate → ADP + D-fructose-1,6-bisphosphate in the cytosol. ATP:D-fructose-1-phosphate 6-phosphotransferase (EC 2.7.1.56), no gene assigned.
- D-fructose-1-phosphate → Glycerone-phosphate + D-Glyceraldehyde in the cytosol. D-Fructose 1-phosphate D-glyceraldehyde-3-phosphate-lyase (EC 4.1.2.13), no gene assigned.